A KEGG organism pathway
Organism: Lonchura striata (white-rumped munia) (Eukaryotes > Animals > Birds > Passeriformes)
The steps and any description are KEGG's general ones. This genome's genes are matched to them by orthology.

[Reaction sequence 1]
(1) Propanoyl-CoA => (S)-Methylmalonyl-CoA. ATP + Propanoyl-CoA + HCO3- <=> ADP + Orthophosphate + (S)-Methylmalonyl-CoA (R01859, EC 6.4.1.3). Catalysed by propionyl-CoA carboxylase alpha subunit: PCCA (110470542); propionyl-CoA carboxylase beta subunit: PCCB (110474066).
(2) (S)-Methylmalonyl-CoA => (R)-Methylmalonyl-CoA. (R)-Methylmalonyl-CoA <=> (S)-Methylmalonyl-CoA (R02765, EC 5.1.99.1). Catalysed by methylmalonyl-CoA/ethylmalonyl-CoA epimerase: MCEE (110471426), 110483906.
(3) (R)-Methylmalonyl-CoA <=> Succinyl-CoA (R00833, EC 5.4.99.2). Catalysed by methylmalonyl-CoA mutase: MMUT (110468940).

[Reaction sequence 2 (genes listed for only part of it)]
(1) D-Ribulose 1,5-bisphosphate => 2-Phosphoglycolate + 3-Phospho-D-glycerate. Reaction R03140. No gene is listed for this step.
(2) 2-Phosphoglycolate => Glycolate. 2-Phosphoglycolate + H2O <=> Glycolate + Orthophosphate (R01334, EC 3.1.3.18). Catalysed by phosphoglycolate phosphatase: PGP (110482112).
(3) Glycolate + Oxygen <=> Glyoxylate + Hydrogen peroxide (R00475, EC 1.1.3.15). Catalysed by (S)-2-hydroxy-acid oxidase: HAO1 (110475849), HAO2 (110480730).
(4) Hydrogen peroxide => Oxygen. 2 Hydrogen peroxide <=> Oxygen + 2 H2O (R00009, EC 1.11.1.6). Catalysed by catalase: CAT (110484924).
(5) From the product of step 3: Glyoxylate + L-Glutamate => 2-Oxoglutarate + Glycine. Glycine + 2-Oxoglutarate <=> Glyoxylate + L-Glutamate (R00372, EC 2.6.1.44). Catalysed by alanine-glyoxylate transaminase / (R)-3-amino-2-methylpropionate-pyruvate transaminase: AGXT2 (110482591); alanine-glyoxylate transaminase / serine-glyoxylate transaminase / serine-pyruvate transaminase: AGXT (110479650).
* Alternative to step 5: Glyoxylate => Glycine. L-Alanine + Glyoxylate <=> Pyruvate + Glycine (R00369, EC 2.6.1.44). Catalysed by alanine-glyoxylate transaminase / (R)-3-amino-2-methylpropionate-pyruvate transaminase: AGXT2; alanine-glyoxylate transaminase / serine-glyoxylate transaminase / serine-pyruvate transaminase: AGXT.
(6) Glycine => L-Serine. 5,10-Methylenetetrahydrofolate + Glycine + H2O <=> Tetrahydrofolate + L-Serine (R00945, EC 2.1.2.1). Catalysed by glycine hydroxymethyltransferase: SHMT2 (110477069), SHMT1 (110481486).
(7) L-Serine + Glyoxylate <=> Hydroxypyruvate + Glycine (R00588, EC 2.6.1.45). Catalysed by alanine-glyoxylate transaminase / serine-glyoxylate transaminase / serine-pyruvate transaminase: AGXT.
(8) Hydroxypyruvate => D-Glycerate. D-Glycerate + NAD+ <=> Hydroxypyruvate + NADH + H+ (R01388, EC 1.1.1.81). Catalysed by glyoxylate/hydroxypyruvate reductase: GRHPR (110482528). Alternatively: D-Glycerate + NADP+ <=> Hydroxypyruvate + NADPH + H+ (R01392, EC 1.1.1.79, 1.1.1.81). Catalysed by glyoxylate/hydroxypyruvate reductase: GRHPR.
(9) D-Glycerate => 3-Phospho-D-glycerate. Reaction R01514. No gene is listed for this step.
(10) From the product of step 7: Glycine => Ammonia. Glycine + Tetrahydrofolate + NAD+ <=> 5,10-Methylenetetrahydrofolate + Ammonia + CO2 + NADH + H+ (R01221, EC 1.4.1.27). Catalysed by glycine cleavage system P protein (glycine dehydrogenase): GLDC (110471242); dihydrolipoyl dehydrogenase: DLD (110475187); glycine cleavage system T protein (aminomethyltransferase): AMT (110469958); glycine cleavage system H protein: GCSH (110476346).

[Reaction sequence 3 (genes listed for only part of it)]
(1) Acetyl-CoA + Oxaloacetate <=> Citrate. Citrate + CoA <=> Acetyl-CoA + H2O + Oxaloacetate (R00351, EC 2.3.3.1). Catalysed by citrate synthase: CS (110477056).
(2) Citrate <=> cis-Aconitate. Citrate <=> cis-Aconitate + H2O (R01325, EC 4.2.1.3). Catalysed by aconitate hydratase: ACO1 (110474056), ACO2 (110483152).
(3) cis-Aconitate <=> Isocitrate. Isocitrate <=> cis-Aconitate + H2O (R01900, EC 4.2.1.3). Catalysed by aconitate hydratase: ACO1, ACO2.
(4) Isocitrate => Glyoxylate. Reaction R00479. No gene is listed for this step.
(5) Acetyl-CoA + Glyoxylate => (S)-Malate. Reaction R00472 or R00473 then R10612. No gene is listed for this step.
(6) (S)-Malate <=> Oxaloacetate. (S)-Malate + NAD+ <=> Oxaloacetate + NADH + H+ (R00342, EC 1.1.1.37). Catalysed by malate dehydrogenase: MDH1 (110484874); malate dehydrogenase: MDH2 (110482062).

[Further reactions]
* Acetyl-CoA => Acetoacetyl-CoA. 2 Acetyl-CoA <=> CoA + Acetoacetyl-CoA (R00238, EC 2.3.1.9). Catalysed by acetyl-CoA C-acetyltransferase: ACAT1 (110470033), ACAT2 (110476043).
* (2S)-Ethylmalonyl-CoA <=> (2R)-Ethylmalonyl-CoA (R09979, EC 5.1.99.1). Catalysed by methylmalonyl-CoA/ethylmalonyl-CoA epimerase: MCEE, 110483906.
* Glycolate <=> Glyoxylate. Glycolate + NADP+ <=> Glyoxylate + NADPH + H+ (R00465, EC 1.1.1.79). Catalysed by glyoxylate/hydroxypyruvate reductase: GRHPR.
* L-Glutamate => L-Glutamine. ATP + L-Glutamate + Ammonia <=> ADP + Orthophosphate + L-Glutamine (R00253, EC 6.3.1.2). Catalysed by glutamine synthetase: 110476953, GLUL (110479016).
* Hydroxypyruvate <=> 2-Hydroxy-3-oxopropanoate (R01394, EC 5.3.1.22). Catalysed by hydroxypyruvate isomerase: HYI (110469336).
* D-Glycerate => 2-Phospho-D-glycerate. D-Glycerate + ATP <=> 2-Phospho-D-glycerate + ADP (R08572, EC 2.7.1.165). Catalysed by glycerate 2-kinase: GLYCTK (110472142).
* Acetate => Acetyl-CoA. ATP + Acetate + CoA <=> AMP + Diphosphate + Acetyl-CoA (R00235, EC 6.2.1.1). Catalysed by acetyl-CoA synthetase: ACSS1 (110472830), ACSS2 (110479196).
* 4-Hydroxy-2-oxoglutarate <=> Pyruvate + Glyoxylate (R00470, EC 4.1.3.16). Catalysed by 4-hydroxy-2-oxoglutarate aldolase: HOGA1 (110473597).
* N-Formylderivatives => Formate. L-Formylkynurenine + H2O <=> Formate + L-Kynurenine (R01959, EC 3.5.1.9). Catalysed by arylformamidase: AFMID (110472440).

This pathway is Glyoxylate and dicarboxylate metabolism - Lonchura striata (white-rumped munia).
KEGG pathway lsr00630
Class: Metabolism > Carbohydrate metabolism

[Modules complete in this genome]
* Propanoyl-CoA metabolism, propanoyl-CoA => succinyl-CoA (M00741)
* Glycine cleavage system (M00621)
